Organism: Mus musculus
Source: Rat Genome Database disease ontology annotations
Evidence codes: ISO sequence orthology

Genes annotated directly (1):
- Ggcx (gamma-glutamyl carboxylase): ISO from CTD; ISO from OMIM; ISO from ClinVar PMID:15287948; 2 more

Disease: combined deficiency of vitamin K-dependent clotting factors 1
A hereditary combined deficiency of vitamin K-dependent clotting factors that has material basis in homozygous or compound heterozygous mutation in the GGCX gene on chromosome 2p11.2.
Identifier: DOID:0112173
Synonyms: Factors II, VII, IX, And X, Combined Deficiency Of; Familial Multiple Coagulation Factor Deficiency III; FMFD III; Glutamic Acid, Deficient Gamma-Carboxylation Of; MCFD3; Multiple Coagulation Factor Deficiency III
Parent terms: is a autosomal recessive disease; is a hereditary combined deficiency of vitamin K-dependent clotting factors
